# Endometrial cancer - Piliocolobus tephrosceles (Ugandan red Colobus)
KEGG pathway pteh05213
Organism: Piliocolobus tephrosceles (Ugandan red Colobus) (Eukaryotes > Animals > Mammals > Primates)
The steps and any description are KEGG's general ones. This genome's genes are matched to them by orthology.
Class: Human Diseases > Cancer: specific types

Endometrial cancer (EC) is the most common gynaecological malignancy and the fourth most common malignancy in women in the developed world after breast, colorectal and lung cancer. Two types of endometrial carcinoma are distinguished with respect to biology and clinical course. Type-I carcinoma is related to hyperestrogenism by association with endometrial hyperplasia, frequent expression of estrogen and progesterone receptors and younger age, whereas type-II carcinoma is unrelated to estrogen, associated with atrophic endometrium, frequent lack of estrogen and progesterone receptors and older age. The morphologic differences in these cancers are mirrored in their molecular genetic profile with type I showing defects in DNA-mismatch repair and mutations in PTEN, K-ras, and beta-catenin, and type II showing aneuploidy, p53 mutations, and her2/neu amplification.

Interactions and regulation (reference wiring, genes placed by orthology)
- Key: -> activation, -| inhibition, => induced expression, =| repressed expression, --- binding, -+- dissociation, ..> indirect effect, -/- lost interaction, ... state change.
- PTEN -/- Phosphatidylinositol-3,4,5-trisphosphate
- EGF -> EGFR
- EGFR -> PIK3CA group (PIK3CA, PIK3CB, PIK3CD, PIK3R1, PIK3R3, PIK3R2); GRB2
- GRB2 -> SOS1/SOS2
- SOS1/SOS2 -> KRAS/NRAS
- KRAS/NRAS -> BRAF/RAF1/ARAF
- BRAF/RAF1/ARAF -> MAP2K1/MAP2K2 (phosphorylation)
- MAP2K1/MAP2K2 -> MAPK3/MAPK1 (phosphorylation)
- MAPK3/MAPK1 -> ELK1 (phosphorylation)
- PIK3CA group is linked to ILK via Phosphatidylinositol-3,4,5-trisphosphate
- ILK -> AKT1/AKT3/AKT2 (phosphorylation)
- AKT1/AKT3/AKT2 -| CASP9; BAD; FOXO3 (phosphorylation)
- KRAS -> BRAF/RAF1/ARAF
- the complex of AXIN1/AXIN2 + GSK3B + APC/111534247 [APC] -/- CTNNB1
- CTNNB1 -> TCF7 group (TCF7, TCF7L1, TCF7L2, LEF1)
- TCF7 group => MYC; CCND1
- TP53 -/- CDKN1A; GADD45B/GADD45G/GADD45A; BAX; BAK1; DDB2; POLK

Genes
- PIK3CA (111521403): phosphatidylinositol 4,5-bisphosphate 3-kinase catalytic subunit alpha isoform [K00922; EC 2.7.1.153]
- PIK3CB (111523340): phosphatidylinositol 4,5-bisphosphate 3-kinase catalytic subunit beta isoform [K00922; EC 2.7.1.153]
- PIK3CD (111544647): phosphatidylinositol 4,5-bisphosphate 3-kinase catalytic subunit delta isoform isoform X1 [K00922; EC 2.7.1.153]
- PTEN (111551321): phosphatidylinositol 3,4,5-trisphosphate 3-phosphatase and dual-specificity protein phosphatase PTEN isoform X1 [K01110; EC 3.1.3.16, 3.1.3.48, 3.1.3.67]
- 111534247: adenomatous polyposis coli protein 2 [K02085]
- APC (111542693): adenomatous polyposis coli protein isoform X1 [K02085]
- CTNNB1 (111555526): catenin beta-1 [K02105]
- AXIN1 (111524116): axin-1 [K02157]
- BAD (111522294): bcl2-associated agonist of cell death [K02158]
- BAX (111520083): apoptosis regulator BAX isoform X1 [K02159]
- TCF7 (111529175): transcription factor 7 isoform X1 [K02620]
- PIK3R1 (111539891): phosphatidylinositol 3-kinase regulatory subunit alpha isoform X1 [K02649]
- PIK3R3 (111548774): phosphatidylinositol 3-kinase regulatory subunit gamma [K02649]
- PIK3R2 (111554247): phosphatidylinositol 3-kinase regulatory subunit beta [K02649]
- GSK3B (111543871): glycogen synthase kinase-3 beta isoform X1 [K03083; EC 2.7.11.26]
- SOS1 (111545353): son of sevenless homolog 1 isoform X1 [K03099]
- SOS2 (111549528): son of sevenless homolog 2 isoform X1 [K03099]
- POLK (111539938): DNA polymerase kappa [K03511; EC 2.7.7.7]
- EGF (111547933): pro-epidermal growth factor [K04357]
- EGFR (111555709): epidermal growth factor receptor isoform X1 [K04361; EC 2.7.10.1]
- GRB2 (111542428): growth factor receptor-bound protein 2 [K04364]
- BRAF (111521522): serine/threonine-protein kinase B-raf isoform X1 [K04365; EC 2.7.11.1]
- RAF1 (111546904): RAF proto-oncogene serine/threonine-protein kinase isoform X1 [K04366; EC 2.7.11.1]
- MAP2K1 (111548354): dual specificity mitogen-activated protein kinase kinase 1 [K04368; EC 2.7.12.2]
- MAP2K2 (111521954): dual specificity mitogen-activated protein kinase kinase 2 [K04369; EC 2.7.12.2]
- MAPK3 (111525729): mitogen-activated protein kinase 3 isoform X1 [K04371; EC 2.7.11.24]
- MAPK1 (111530673): mitogen-activated protein kinase 1 [K04371; EC 2.7.11.24]
- ELK1 (111535736): ETS domain-containing protein Elk-1 [K04375]
- MYC (111550563): myc proto-oncogene protein [K04377]
- AXIN2 (111542510): axin-2 isoform X1 [K04385]
- CASP9 (111527287): caspase-9 isoform X1 [K04399; EC 3.4.22.62]
- GADD45B (111520681): growth arrest and DNA damage-inducible protein GADD45 beta [K04402]
- GADD45G (111528537): growth arrest and DNA damage-inducible protein GADD45 gamma [K04402]
- GADD45A (111541101): growth arrest and DNA damage-inducible protein GADD45 alpha [K04402]
- TP53 (111527100): cellular tumor antigen p53 isoform X1 [K04451]
- AKT1 (111538340): RAC-alpha serine/threonine-protein kinase [K04456; EC 2.7.11.1]
- AKT3 (111545216): RAC-gamma serine/threonine-protein kinase isoform X1 [K04456; EC 2.7.11.1]
- AKT2 (111554120): RAC-beta serine/threonine-protein kinase isoform X1 [K04456; EC 2.7.11.1]
- TCF7L1 (111551134): transcription factor 7-like 1 [K04490]
- TCF7L2 (111538904): transcription factor 7-like 2 isoform X1 [K04491]
- LEF1 (111547880): lymphoid enhancer-binding factor 1 isoform X1 [K04492]
- CCND1 (111522272): G1/S-specific cyclin-D1 [K04503]
- ERBB2 (111537465): receptor tyrosine-protein kinase erbB-2 [K05083; EC 2.7.10.1]
- CDH1 (111541390): cadherin-1 isoform X1 [K05689]
- CTNNA1 (111528554): catenin alpha-1 isoform X1 [K05691]
- CTNNA3 (111537944): catenin alpha-3 isoform X1 [K05691]
- CTNNA2 (111551139): catenin alpha-2 isoform X1 [K05691]
- ILK (111524650): integrin-linked protein kinase isoform X1 [K06272; EC 2.7.11.1]
- CDKN1A (111542983): cyclin-dependent kinase inhibitor 1 [K06625]
- KRAS (111540622): GTPase KRas isoform X1 [K07827]
- NRAS (111549619): GTPase NRas [K07828]
- MLH1 (111523141): DNA mismatch repair protein Mlh1 isoform X1 [K08734]
- ARAF (111536410): serine/threonine-protein kinase A-Raf isoform X1 [K08845; EC 2.7.11.1]
- FOXO3 (111538546): forkhead box protein O3 [K09408]
- DDB2 (111544893): DNA damage-binding protein 2 isoform X1 [K10140]
- BAK1 (111542928): bcl-2 homologous antagonist/killer [K14021]
